Organism: Volvox carteri. PlantSEED functional roles with their genes and reactions; genes were assigned by protein similarity to curated Arabidopsis enzymes.

Hydroxymethylpyrimidine kinase (EC 2.7.1.49)
  genes: Vocar20002249m
  ATP + Toxopyrimidine <=> ADP + H+ + 4-Amino-5-phosphomethyl-2-methylpyrimidine
Hydroxyethylthiazole kinase (EC 2.7.1.50)
  genes: Vocar20002927m
  ATP + 4-Methyl-5--2-hydroxyethyl-thiazole <=> ADP + H+ + 4-Methyl-5--2-phosphoethyl-thiazole
Thiamin-phosphate pyrophosphorylase (EC 2.5.1.3)
  genes: Vocar20002249m
  H+ + 4-Methyl-5--2-phosphoethyl-thiazole + 4-Amino-2-methyl-5-diphosphomethylpyrimidine <=> PPi + Thiamine phosphate
  ADP + 4-Amino-2-methyl-5-diphosphomethylpyrimidine => ATP + 4-Amino-5-phosphomethyl-2-methylpyrimidine
Thiamin pyrophosphokinase (EC 2.7.6.2)
  genes: Vocar20009196m
  ATP + Thiamin <=> AMP + TPP
Hydroxymethylpyrimidine phosphate kinase ThiD (EC 2.7.4.7)
  genes: Vocar20002249m
  ADP + 4-Amino-2-methyl-5-diphosphomethylpyrimidine => ATP + 4-Amino-5-phosphomethyl-2-methylpyrimidine
Hydroxymethylpyrimidine phosphate synthase ThiC (EC 4.1.99.17)
  genes: Vocar20012525m
  S-Adenosyl-L-methionine + AIR => Formate + L-Methionine + 2 H+ + CO + 4-Amino-5-phosphomethyl-2-methylpyrimidine + 5'-Deoxyadenosine
Thiazole biosynthetic enzyme Thi4
  genes: Vocar20002101m, Vocar20001978m
  H2O + 2-carboxylate-4-methyl-5-beta-(ethyl adenosine 5-diphosphate) thiazole => CO2 + AMP + H+ + 4-Methyl-5--2-phosphoethyl-thiazole
  NAD + Glycine + L-Cysteine => 3 H2O + L-Alanine + Nicotinamide + 2-carboxylate-4-methyl-5-beta-(ethyl adenosine 5-diphosphate) thiazole

PlantSEED subsystem: Thiamin biosynthesis.
Class: Cofactors
MetaCyc pathways covered: 4-amino-2-methyl-5-diphosphomethylpyrimidine biosynthesis; thiamine diphosphate biosynthesis IV (eukaryotes); thiazole biosynthesis III (eukaryotes); hydroxymethylpyrimidine salvage